# RNA degradation - Pelagerythrobacter marensis
KEGG pathway amx03018
Organism: Pelagerythrobacter marensis (Prokaryotes > Bacteria > Alphaproteobacteria > Pelagerythrobacter)
The steps and any description are KEGG's general ones. This genome's genes are matched to them by orthology.
Class: Genetic Information Processing > Folding, sorting and degradation

[Genes]
  AM2010_576: RNA pyrophosphohydrolase [K08311; EC 3.6.1.-]
  AM2010_1322: ribonuclease [K08300; EC 3.1.26.12]
  AM2010_841: Enolase [K01689; EC 4.2.1.11]
  AM2010_1556: Polyribonucleotide nucleotidyltransferase [K00962; EC 2.7.7.8]
  AM2010_1012: DEAD/DEAH box helicase [K11927; EC 5.6.2.7]
  AM2010_918: Ribonuclease R [K12573; EC 3.1.13.1]
  AM2010_773: DEAD/DEAH box helicase [K05592; EC 5.6.2.7]
  AM2010_2450: DNA helicase [K03654; EC 5.6.2.4]
  AM2010_2244: Transcription termination factor Rho [K03628]
  AM2010_1291: RNA-metabolising metallo-beta-lactamase [K12574; EC 3.1.-.-]
  AM2010_907: Chaperone protein DnaK [K04043]
  AM2010_1990: 60 kDa chaperonin [K04077; EC 5.6.1.7]
  AM2010_960: RNA-binding protein Hfq [K03666]
  AM2010_492: Polyphosphate kinase [K00937; EC 2.7.4.1]
  AM2010_1160: Putative tRNA nucleotidyltransferase [K00970; EC 2.7.7.19]
